Hopanoid biosynthesis in Gluconobacter roseus NBRC 3990

Class: Secondary metabolite biosynthesis. Proteins placed by automatic annotation (unreviewed entries).

Other members. Genes: GRO01_11460 (A0A4Y3M2P3)
